# Aminoacyl-tRNA biosynthesis - Candidatus Kaiserbacteria bacterium NC_groundwater_79_Ag_B-0.1um_58_26
KEGG pathway kbn00970
Organism: Candidatus Kaiserbacteria bacterium NC_groundwater_79_Ag_B-0.1um_58_26 (Prokaryotes > Bacteria > Bacteria incertae sedis > Bacteria candidate phyla)
Genes are placed on KEGG's reference pathway by orthology. The organism may not use every step.
Class: Genetic Information Processing > Translation

Reactions
  L-Tyrosine => L-Tyrosyl-tRNA(Tyr). ATP + L-Tyrosine + tRNA(Tyr) <=> AMP + Diphosphate + L-Tyrosyl-tRNA(Tyr) (R02918, EC 6.1.1.1). Catalysed by tyrosyl-tRNA synthetase: HYS26_03460.
  L-Alanine => L-Alanyl-tRNA. ATP + L-Alanine + tRNA(Ala) <=> AMP + Diphosphate + L-Alanyl-tRNA (R03038, EC 6.1.1.7). Catalysed by alanyl-tRNA synthetase: HYS26_03190.
  L-Arginine => L-Arginyl-tRNA(Arg). ATP + L-Arginine + tRNA(Arg) <=> AMP + Diphosphate + L-Arginyl-tRNA(Arg) (R03646, EC 6.1.1.19). Catalysed by arginyl-tRNA synthetase: argS (HYS26_00185).
  L-Aspartate => L-Aspartyl-tRNA(Asn). ATP + L-Aspartate + tRNA(Asn) <=> AMP + Diphosphate + L-Aspartyl-tRNA(Asn) (R03647, EC 6.1.1.23). Catalysed by nondiscriminating aspartyl-tRNA synthetase: aspS (HYS26_03055).
  L-Asparaginyl-tRNA(Asn) => L-Aspartyl-tRNA(Asn). L-Asparaginyl-tRNA(Asn) + L-Glutamate + Orthophosphate + ADP <=> L-Aspartyl-tRNA(Asn) + L-Glutamine + ATP + H2O (R04212, EC 6.3.5.6). Catalysed by aspartyl-tRNA(Asn)/glutamyl-tRNA(Gln) amidotransferase subunit A: gatA (HYS26_01600); aspartyl-tRNA(Asn)/glutamyl-tRNA(Gln) amidotransferase subunit B: gatB (HYS26_04560); aspartyl-tRNA(Asn)/glutamyl-tRNA(Gln) amidotransferase subunit C: HYS26_01595.
  L-Cysteine => L-Cysteinyl-tRNA(Cys). ATP + L-Cysteine + tRNA(Cys) <=> AMP + Diphosphate + L-Cysteinyl-tRNA(Cys) (R03650, EC 6.1.1.16). Catalysed by cysteinyl-tRNA synthetase: HYS26_02955.
  Glutaminyl-tRNA => L-Glutamyl-tRNA(Gln). Glutaminyl-tRNA + L-Glutamate + Orthophosphate + ADP <=> L-Glutamyl-tRNA(Gln) + L-Glutamine + ATP + H2O (R03905, EC 6.3.5.7). Catalysed by aspartyl-tRNA(Asn)/glutamyl-tRNA(Gln) amidotransferase subunit A: gatA; aspartyl-tRNA(Asn)/glutamyl-tRNA(Gln) amidotransferase subunit B: gatB; aspartyl-tRNA(Asn)/glutamyl-tRNA(Gln) amidotransferase subunit C: HYS26_01595.
  Glycine => Glycyl-tRNA(Gly). ATP + Glycine + tRNA(Gly) <=> AMP + Diphosphate + Glycyl-tRNA(Gly) (R03654, EC 6.1.1.14). Catalysed by glycyl-tRNA synthetase: HYS26_00160.
  L-Histidine => L-Histidyl-tRNA(His). ATP + L-Histidine + tRNA(His) <=> AMP + Diphosphate + L-Histidyl-tRNA(His) (R03655, EC 6.1.1.21). Catalysed by histidyl-tRNA synthetase: HYS26_02300.
  L-Isoleucine => L-Isoleucyl-tRNA(Ile). ATP + L-Isoleucine + tRNA(Ile) <=> AMP + Diphosphate + L-Isoleucyl-tRNA(Ile) (R03656, EC 6.1.1.5). Catalysed by isoleucyl-tRNA synthetase: HYS26_00175.
  L-Lysine => L-Lysyl-tRNA. ATP + L-Lysine + tRNA(Lys) <=> AMP + Diphosphate + L-Lysyl-tRNA (R03658, EC 6.1.1.6). Catalysed by lysyl-tRNA synthetase, class II: lysS (HYS26_03480).
  L-Methionine => L-Methionyl-tRNA. ATP + L-Methionine + tRNA(Met) <=> AMP + Diphosphate + L-Methionyl-tRNA (R03659, EC 6.1.1.10). Catalysed by methionyl-tRNA synthetase: HYS26_00150.
  L-Methionyl-tRNA + 10-Formyltetrahydrofolate <=> Tetrahydrofolate + N-Formylmethionyl-tRNA (R03940, EC 2.1.2.9). Catalysed by methionyl-tRNA formyltransferase: fmt (HYS26_02620).
  L-Phenylalanine => L-Phenylalanyl-tRNA(Phe). ATP + L-Phenylalanine + tRNA(Phe) <=> AMP + Diphosphate + L-Phenylalanyl-tRNA(Phe) (R03660, EC 6.1.1.20). Catalysed by phenylalanyl-tRNA synthetase alpha chain: pheS (HYS26_04400); phenylalanyl-tRNA synthetase beta chain: HYS26_04390.
  L-Proline => L-Prolyl-tRNA(Pro). ATP + L-Proline + tRNA(Pro) <=> AMP + Diphosphate + L-Prolyl-tRNA(Pro) (R03661, EC 6.1.1.15). Catalysed by prolyl-tRNA synthetase: HYS26_02665.
  L-Serine => L-Seryl-tRNA(Ser). ATP + L-Serine + tRNA(Ser) <=> AMP + Diphosphate + L-Seryl-tRNA(Ser) (R03662, EC 6.1.1.11). Catalysed by seryl-tRNA synthetase: serS (HYS26_03740).
  L-Threonine => L-Threonyl-tRNA(Thr). ATP + L-Threonine + tRNA(Thr) <=> AMP + Diphosphate + L-Threonyl-tRNA(Thr) (R03663, EC 6.1.1.3). Catalysed by threonyl-tRNA synthetase: thrS (HYS26_04325).
  L-Tryptophan => L-Tryptophanyl-tRNA(Trp). ATP + L-Tryptophan + tRNA(Trp) <=> AMP + Diphosphate + L-Tryptophanyl-tRNA(Trp) (R03664, EC 6.1.1.2). Catalysed by tryptophanyl-tRNA synthetase: trpS (HYS26_03060).
  L-Valine => L-Valyl-tRNA(Val). ATP + L-Valine + tRNA(Val) <=> AMP + Diphosphate + L-Valyl-tRNA(Val) (R03665, EC 6.1.1.9). Catalysed by valyl-tRNA synthetase: HYS26_04125.
  L-Aspartate => L-Aspartyl-tRNA(Asp). tRNA(Asp) + L-Aspartate + ATP <=> L-Aspartyl-tRNA(Asp) + Diphosphate + AMP (R05577, EC 6.1.1.23). Catalysed by nondiscriminating aspartyl-tRNA synthetase: aspS.
  L-Glutamate => L-Glutamyl-tRNA(Glu). tRNA(Glu) + L-Glutamate + ATP <=> L-Glutamyl-tRNA(Glu) + Diphosphate + AMP (R05578, EC 6.1.1.17). Catalysed by glutamyl-tRNA synthetase: gltX (HYS26_03020).
  L-Serine => L-Seryl-tRNA(Sec). ATP + L-Serine + tRNA(Sec) <=> AMP + Diphosphate + L-Seryl-tRNA(Sec) (R08218, EC 6.1.1.11). Catalysed by seryl-tRNA synthetase: serS.
